Organism: Providencia sneebia DSM 19967. Proteins placed by automatic annotation (unreviewed entries).

Sub-pathway: D-ribose 5-phosphate from D-ribulose 5-phosphate (non-oxidative stage)
Step 1 of 1: ribose-5-phosphate isomerase (EC 5.3.1.6). Genes: rpiA (OO7_13049, K8WEM4)
  aldehydo-D-ribose 5-phosphate = D-ribulose 5-phosphate [RHEA:14657]

Sub-pathway: D-glyceraldehyde 3-phosphate and beta-D-fructose 6-phosphate from D-ribose 5-phosphate and D-xylulose 5-phosphate (non-oxidative stage)
Step 2 of 3: transaldolase (EC 2.2.1.2). Genes: tal (OO7_15374, K8VZ91)
  D-sedoheptulose 7-phosphate + D-glyceraldehyde 3-phosphate = D-erythrose 4-phosphate + beta-D-fructose 6-phosphate [RHEA:17053]

Sub-pathway: D-ribulose 5-phosphate from D-glucose 6-phosphate (oxidative stage)
Step 1 of 3: glucose-6-phosphate dehydrogenase (NADP(+)) (EC 1.1.1.49); glucose-6-phosphate dehydrogenase [NAD(P)(+)] (EC 1.1.1.363). Genes: zwf (OO7_09025, K8WAE2), zwf (OO7_02461, K8WXJ2)
  D-glucose 6-phosphate + NADP(+) = 6-phospho-D-glucono-1,5-lactone + NADPH + H(+) [RHEA:15841]
Step 3 of 3: phosphogluconate dehydrogenase (NADP(+)-dependent, decarboxylating) (EC 1.1.1.44). Genes: OO7_06469 (K8WCR3)
  6-phospho-D-gluconate + NADP(+) = D-ribulose 5-phosphate + CO2 + NADPH [RHEA:10116]

Not placed at a step:
Other members. Genes: OO7_02456 (K8WK53)

Pathway: pentose phosphate pathway (carbohydrate degradation) in Providencia sneebia DSM 19967.
